Pathway: Galactose metabolism - Segatella baroniae
KEGG pathway sbao00052
Organism: Segatella baroniae (Prokaryotes > Bacteria > Bacteroidota > Segatella)
The steps and any description are KEGG's general ones. This genome's genes are matched to them by orthology.
Only part of this genome's gene assignments is listed here.
Class: Metabolism > Carbohydrate metabolism

UDP-Galf biosynthesis, UDP-Glc => UDP-Galf (module M01004, complete in this genome):
(1) UDP-glucose <=> UDP-alpha-D-galactose (R00291, EC 5.1.3.2). Catalysed by UDP-glucose 4-epimerase: galE (L6469_03090), galE (L6469_11240), galE (L6469_11365), galE (L6469_11390).
(2) UDP-alpha-D-galactose <=> UDP-alpha-D-galactofuranose (R00505, EC 5.4.99.9). Catalysed by UDP-galactopyranose mutase: glf (L6469_05625).

Further reactions:
alpha-D-Galactose => alpha-D-Galactose 1-phosphate. ATP + alpha-D-Galactose <=> ADP + alpha-D-Galactose 1-phosphate (R01092, EC 2.7.1.6). Catalysed by galactokinase: galK (L6469_04975).
D-Tagatose 6-phosphate <=> D-Tagatose 1,6-bisphosphate. D-Tagatose 6-phosphate + ATP <=> D-Tagatose 1,6-bisphosphate + ADP (R03236, EC 2.7.1.11). Catalysed by 6-phosphofructokinase 1: pfkA (L6469_01475).
D-Tagatose 6-phosphate <=> D-Tagatose 1,6-bisphosphate. CTP + D-Tagatose 6-phosphate <=> CDP + D-Tagatose 1,6-bisphosphate (R03237, EC 2.7.1.11). Catalysed by 6-phosphofructokinase 1: pfkA.
D-Tagatose 6-phosphate <=> D-Tagatose 1,6-bisphosphate. UTP + D-Tagatose 6-phosphate <=> UDP + D-Tagatose 1,6-bisphosphate (R03238, EC 2.7.1.11). Catalysed by 6-phosphofructokinase 1: pfkA.
D-Tagatose 6-phosphate <=> D-Tagatose 1,6-bisphosphate. ITP + D-Tagatose 6-phosphate <=> IDP + D-Tagatose 1,6-bisphosphate (R03239, EC 2.7.1.11). Catalysed by 6-phosphofructokinase 1: pfkA.
Lactose => alpha-D-Glucose + D-Galactose. Lactose + H2O <=> alpha-D-Glucose + D-Galactose (R01678, EC 3.2.1.23). Catalysed by beta-galactosidase: L6469_11600.
Galactan => D-Galactose. Galactan + H2O <=> D-Galactose + Galactan (R01105, EC 3.2.1.23). Catalysed by beta-galactosidase: L6469_11600.

Modules complete in this genome:
UDP-Galf biosynthesis, UDP-Glc => UDP-Galf (M01004)
